Pathway: beta-Lactam resistance - Candidatus Methylacidiphilum fumarolicum
KEGG pathway mfh01501
Organism: Candidatus Methylacidiphilum fumarolicum (Prokaryotes > Bacteria > Verrucomicrobiota > Methylacidiphilum)
Projected from a reference pathway through KEGG orthologs, so not all of it need apply to this organism.
Class: Human Diseases > Drug resistance: antimicrobial

The beta-lactam antibiotics are the most widely used group of antibiotics, which exert their effect by interfering with the structural crosslinking of peptidoglycans in bacterial cell walls. Over the past decades, a rapid increase in the number of beta-lactam-resistant clinical isolates is observed. Bacterial resistance to beta-lactam antibiotics can be achieved by any of the following strategies: producing inactivating enzymes called beta-lactamases, altering the beta-lactam targets of penicillin-binding proteins (PBPs), reducing transport of beta-lactams into the periplasmic space via changes in porins, and using the mechanisms for exclusion of beta-lactams by way of efflux pumps. Resistance may result from intrinsic properties of organisms, through gene mutations, and through plasmid- and transposon-specified genes.

## Interactions and regulation (reference wiring, genes placed by orthology)
- Key: -> activation, -| inhibition, => induced expression, =| repressed expression, --- binding, -+- dissociation, ..> indirect effect, -/- lost interaction, ... state change.
- beta-Lactam antibiotics -| ftsI; MFUM_1704 [ftsI]; the complex of acrB + acrA/MFUM_0649 [acrA] + tolC/MFUM_1804 [tolC]
- beta-Lactam antibiotics -> oppB/oppC/MFUM_1229 [oppA] (indirect effect)
- oppB/oppC/MFUM_1229 [oppA] -> bglX (indirect effect)

## Genes
- bglX (MFUM_2042): Beta-glucosidase-related glycosidase [K01207; EC 3.2.1.52]
- MFUM_0649: putative Co/Zn/Cd efflux system membrane fusion protein [K03585]
- acrA (MFUM_2212): Membrane-fusion protein [K03585]
- MFUM_1704: Cell division protein FtsI (Peptidoglycan synthetase) [K03587; EC 3.4.16.4]
- ftsI (MFUM_2014): Beta-lactamase [K05515; EC 3.4.16.4]
- tolC (MFUM_1679): Outer membrane protein [K12340]
- MFUM_1804: Type I secretion outer membrane protein, TolC precursor [K12340]
- tolC (MFUM_1961): Outer membrane protein [K12340]
- MFUM_1229: Oligopeptide ABC transporter, periplasmic oligopeptide-binding protein oppA (TC 3.A.1.5.1) [K15580]
- oppB (MFUM_0711): murein tripeptide ABC transporter/oligopeptide ABC transporter inner membrane subunit OppB [K15581]
- oppC (MFUM_0710): murein tripeptide ABC transporter/oligopeptide ABC transporter inner membrane subunit OppC [K15582]
- acrB (MFUM_0650): Cation/multidrug efflux pump [K18138]
- acrB (MFUM_1676): Cation/multidrug efflux pump [K18138]
- acrB (MFUM_1991): Cation/multidrug efflux pump [K18138]
- acrB (MFUM_2213): Cation/multidrug efflux pump [K18138]
- tolC (MFUM_1094): Outer membrane component of tripartite multidrug resistance system [K18139]
- baeS (MFUM_2330): Signal transduction histidine kinase [K18143; EC 2.7.13.3]
